Organism: Lotus japonicus
Source: MapMan bin assignment (MapMan store resource 543)

Genes assigned to this bin (2):
- lotjagi1g1v0048200
- lotjagi6g1v0183300

MapMan bin: Amino acid metabolism > aspartate group amino acid biosynthesis > asparagine > asparagine aminotransaminase
Identifier: 4.2.1.3
Parent bin: Amino acid metabolism > aspartate group amino acid biosynthesis > asparagine
